L-leucine biosynthesis in Trichoderma harzianum CBS 226.95

Class: Amino-acid biosynthesis. Proteins placed by automatic annotation (unreviewed entries).

Sub-pathway: L-leucine from 3-methyl-2-oxobutanoate
Step 2 of 4: 3-isopropylmalate dehydratase (EC 4.2.1.33). Genes: M431DRAFT_22013 (A0A2T3ZRA6), M431DRAFT_477532 (A0A2T4AVT6)
  (2R,3S)-3-isopropylmalate = (2S)-2-isopropylmalate [RHEA:32287]
Step 3 of 4: 3-isopropylmalate dehydrogenase (EC 1.1.1.85). Genes: M431DRAFT_514423 (A0A2T3ZRB2)
  (2R,3S)-3-isopropylmalate + NAD(+) = 4-methyl-2-oxopentanoate + CO2 + NADH [RHEA:32271]
